EMBL GEMs Bradyrhizobium erythrophlei GAS242: Glycerophospholipid metabolism
Organism: Bradyrhizobium erythrophlei GAS242
130 reactions and 21 genes.
The model file names no subsystems; reactions are grouped by the subsystem or pathway that their identifiers have in BiGG, VMH, KEGG or MetaCyc, so a group may be only a fragment of its pathway.

1. Acyl-(acyl carrier protein):phosphate acyltransferase (C12:0) (ACPPAT120)
   Dodecanoyl-ACP (n-C12:0ACP) + H+ + Phosphate → Acyl carrier protein + Dodecanoly-phosphate (n-C12:0)  (cytosol)
   Genes: WP_079570565.1 or (WP_006610957.1 and WP_079570565.1)

2. Acyl-phosphate:glycerol-3-phosphate acyltransferase (C12:0) (APG3PAT120)
   Dodecanoly-phosphate (n-C12:0) + Glycerol 3-phosphate → 1-dodecanoyl-sn-glycerol 3-phosphate + H+ + Phosphate  (cytosol)
   Genes: WP_079574258.1

3. 1-tetradecanoyl-sn-glycerol 3-phosphate O-acyltransferase (n-C12:0) (AGPAT120), EC 2.3.1.51
   1-dodecanoyl-sn-glycerol 3-phosphate + Dodecanoyl-ACP (n-C12:0ACP) → Acyl carrier protein + 1,2-didodecanoyl-sn-glycerol 3-phosphate  (cytosol)
   Genes: WP_079566863.1 or WP_079567237.1

4. CDP-diacylglycerol synthetase (n-C12:0) (DASYN120), EC 2.7.7.41
   CTP + H+ + 1,2-didodecanoyl-sn-glycerol 3-phosphate → CDP-1,2-didodecanoylglycerol + Diphosphate  (cytosol)
   Genes: WP_079569961.1

5. Phosphatidylglycerol synthase (n-C12:0) (PGSA120), EC 2.7.8.5
   CDP-1,2-didodecanoylglycerol + Glycerol 3-phosphate → CMP + H+ + Phosphatidylglycerophosphate (didodecanoyl, n-C12:0)  (cytosol)
   Genes: WP_079567152.1 or WP_079569047.1

6. Phosphatidylserine syntase (n-C12:0) (PSSA120), EC 2.7.8.8
   CDP-1,2-didodecanoylglycerol + L-Serine → CMP + H+ + Phosphatidylserine (didodecanoyl, n-C12:0)  (cytosol)

7. Phosphatidylserine decarboxylase (n-C12:0) (PSD120), EC 4.1.1.65
   H+ + Phosphatidylserine (didodecanoyl, n-C12:0) → CO2 + Phosphatidylethanolamine (didodecanoyl, n-C12:0)  (cytosol)
   Genes: WP_079564431.1

8. Phosphatidate phosphatase (n-C12:0) (PAPA120)
   H2O + 1,2-didodecanoyl-sn-glycerol 3-phosphate → 1,2-Diacyl-sn-glycerol (didodecanoyl, n-C12:0) + Phosphate  (cytosol)

9. Diacylglycerol kinase (n-C12:0) (DAGK120)
   1,2-Diacyl-sn-glycerol (didodecanoyl, n-C12:0) + ATP → ADP + H+ + 1,2-didodecanoyl-sn-glycerol 3-phosphate  (cytosol)
   Genes: WP_079568752.1

10. Acylphosphatase (C12:0) (APH120)
   Dodecanoly-phosphate (n-C12:0) + H2O → Dodecanoate (n-C12:0) + 2 H+ + Phosphate  (cytosol)
   Genes: WP_079570843.1

11. 2-acyl-glycerophospho-glycerol acyltransferase (n-C12:0) (2AGPGAT120)
   2-Acyl-sn-glycero-3-phosphoglycerol (n-C12:0) + ATP + Dodecanoate (n-C12:0) → AMP + Phosphatidylglycerol (didodecanoyl, n-C12:0) + Diphosphate  (cytosol)
   Genes: WP_079574237.1

12. Acyl-(acyl carrier protein):phosphate acyltransferase (C14:0) (ACPPAT140)
   H+ + Myristoyl-ACP (n-C14:0ACP) + Phosphate → Acyl carrier protein + Tetradecanoyl-phosphate (n-C14:0)  (cytosol)
   Genes: WP_079570565.1 or (WP_006610957.1 and WP_079570565.1)

13. Acyl-phosphate:glycerol-3-phosphate acyltransferase (C14:0) (APG3PAT140)
   Glycerol 3-phosphate + Tetradecanoyl-phosphate (n-C14:0) → 1-tetradecanoyl-sn-glycerol 3-phosphate + H+ + Phosphate  (cytosol)
   Genes: WP_079574258.1

14. 1-tetradecanoyl-sn-glycerol 3-phosphate O-acyltransferase (n-C14:0) (AGPAT140), EC 2.3.1.51
   1-tetradecanoyl-sn-glycerol 3-phosphate + Myristoyl-ACP (n-C14:0ACP) → Acyl carrier protein + 1,2-ditetradecanoyl-sn-glycerol 3-phosphate  (cytosol)
   Genes: WP_079566863.1 or WP_079567237.1

15. CDP-diacylglycerol synthetase (n-C14:0) (DASYN140), EC 2.7.7.41
   CTP + H+ + 1,2-ditetradecanoyl-sn-glycerol 3-phosphate → CDP-1,2-ditetradecanoylglycerol + Diphosphate  (cytosol)
   Genes: WP_079569961.1

16. Phosphatidylglycerol synthase (n-C14:0) (PGSA140)
   CDP-1,2-ditetradecanoylglycerol + Glycerol 3-phosphate → CMP + H+ + Phosphatidylglycerophosphate (ditetradecanoyl, n-C14:0)  (cytosol)
   Genes: WP_079567152.1 or WP_079569047.1

17. Phosphatidylserine syntase (n-C14:0) (PSSA140)
   CDP-1,2-ditetradecanoylglycerol + L-Serine → CMP + H+ + Phosphatidylserine (ditetradecanoyl, n-C14:0)  (cytosol)

18. Phosphatidylserine decarboxylase (n-C14:0) (PSD140)
   H+ + Phosphatidylserine (ditetradecanoyl, n-C14:0) → CO2 + Phosphatidylethanolamine (ditetradecanoyl, n-C14:0)  (cytosol)
   Genes: WP_079564431.1

19. Phosphatidate phosphatase (n-C14:0) (PAPA140)
   H2O + 1,2-ditetradecanoyl-sn-glycerol 3-phosphate → 1,2-Diacyl-sn-glycerol (ditetradecanoyl, n-C14:0) + Phosphate  (cytosol)

20. Diacylglycerol kinase (n-C14:0) (DAGK140)
   1,2-Diacyl-sn-glycerol (ditetradecanoyl, n-C14:0) + ATP → ADP + H+ + 1,2-ditetradecanoyl-sn-glycerol 3-phosphate  (cytosol)
   Genes: WP_079568752.1

21. Acylphosphatase (C14:0) (APH140)
   H2O + Tetradecanoyl-phosphate (n-C14:0) → 2 H+ + Phosphate + Tetradecanoate (n-C14:0)  (cytosol)
   Genes: WP_079570843.1

22. 2-acyl-glycerophospho-glycerol acyltransferase (n-C14:0) (2AGPGAT140)
   2-Acyl-sn-glycero-3-phosphoglycerol (n-C14:0) + ATP + Tetradecanoate (n-C14:0) → AMP + Phosphatidylglycerol (ditetradecanoyl, n-C14:0) + Diphosphate  (cytosol)
   Genes: WP_079574237.1

23. Acyl-(acyl carrier protein):phosphate acyltransferase (C14:1) (ACPPAT141)
   H+ + Phosphate + Cis-tetradec-7-enoyl-[acyl-carrier protein] (n-C14:1) → Acyl carrier protein + Tetradecanoyl-phosphate (n-C14:1)  (cytosol)
   Genes: WP_079570565.1 or (WP_006610957.1 and WP_079570565.1)

24. Acyl-phosphate:glycerol-3-phosphate acyltransferase (C14:1) (APG3PAT141)
   Glycerol 3-phosphate + Tetradecanoyl-phosphate (n-C14:1) → 1-tetradec-7-enoyl-sn-glycerol 3-phosphate + H+ + Phosphate  (cytosol)
   Genes: WP_079574258.1

25. 1-tetradec-7-enoyl-sn-glycerol 3-phosphate O-acyltransferase (n-C14:1) (AGPAT141), EC 2.3.1.51
   1-tetradec-7-enoyl-sn-glycerol 3-phosphate + Cis-tetradec-7-enoyl-[acyl-carrier protein] (n-C14:1) → Acyl carrier protein + 1,2-ditetradec-7-enoyl-sn-glycerol 3-phosphate  (cytosol)
   Genes: WP_079566863.1

26. CDP-diacylglycerol synthetase (n-C14:1) (DASYN141), EC 2.7.7.41
   CTP + H+ + 1,2-ditetradec-7-enoyl-sn-glycerol 3-phosphate → CDP-1,2-ditetradec-7-enoylglycerol + Diphosphate  (cytosol)
   Genes: WP_079569961.1

27. Phosphatidylglycerol synthase (n-C14:1) (PGSA141)
   CDP-1,2-ditetradec-7-enoylglycerol + Glycerol 3-phosphate → CMP + H+ + Phosphatidylglycerophosphate (ditetradec-7-enoyl, n-C14:1)  (cytosol)
   Genes: WP_079567152.1 or WP_079569047.1

28. Phosphatidate phosphatase (n-C14:1) (PAPA141)
   H2O + 1,2-ditetradec-7-enoyl-sn-glycerol 3-phosphate → 1,2-Diacyl-sn-glycerol (ditetradec-7-enoyl, n-C14:1) + Phosphate  (cytosol)

29. Diacylglycerol kinase (n-C14:1) (DAGK141)
   1,2-Diacyl-sn-glycerol (ditetradec-7-enoyl, n-C14:1) + ATP → ADP + H+ + 1,2-ditetradec-7-enoyl-sn-glycerol 3-phosphate  (cytosol)
   Genes: WP_079568752.1

30. Acylphosphatase (C14:1) (APH141)
   H2O + Tetradecanoyl-phosphate (n-C14:1) → 2 H+ + Phosphate + Tetradecenoate (n-C14:1)  (cytosol)
   Genes: WP_079570843.1

31. 2-acyl-glycerophospho-ethanolamine acyltransferase (n-C14:1) (2AGPEAT141)
   2-Acyl-sn-glycero-3-phosphoethanolamine (n-C14:1) + ATP + Tetradecenoate (n-C14:1) → AMP + Phosphatidylethanolamine (ditetradec-7-enoyl, n-C14:1) + Diphosphate  (cytosol)
   Genes: WP_079574237.1

32. 2-acyl-glycerophospho-glycerol acyltransferase (n-C14:1) (2AGPGAT141)
   2-Acyl-sn-glycero-3-phosphoglycerol (n-C14:1) + ATP + Tetradecenoate (n-C14:1) → AMP + Phosphatidylglycerol (ditetradec-7-enoyl, n-C14:1) + Diphosphate  (cytosol)
   Genes: WP_079574237.1

33. Acyl-(acyl carrier protein):phosphate acyltransferase (C16:0) (ACPPAT160)
   H+ + Palmitoyl-ACP (n-C16:0ACP) + Phosphate → Acyl carrier protein + Hexadecanoyl-phosphate (n-C16:0)  (cytosol)
   Genes: WP_079570565.1 or (WP_006610957.1 and WP_079570565.1)

34. Acyl-phosphate:glycerol-3-phosphate acyltransferase (C16:0) (APG3PAT160)
   Glycerol 3-phosphate + Hexadecanoyl-phosphate (n-C16:0) → 1-hexadecanoyl-sn-glycerol 3-phosphate + H+ + Phosphate  (cytosol)
   Genes: WP_079574258.1

35. 1-hexadecanoyl-sn-glycerol 3-phosphate O-acyltransferase (n-C16:0) (AGPAT160), EC 2.3.1.51
   1-hexadecanoyl-sn-glycerol 3-phosphate + Palmitoyl-ACP (n-C16:0ACP) → Acyl carrier protein + 1,2-dihexadecanoyl-sn-glycerol 3-phosphate  (cytosol)
   Genes: WP_079566863.1 or WP_079567237.1

36. CDP-diacylglycerol synthetase (n-C16:0) (DASYN160), EC 2.7.7.41
   CTP + H+ + 1,2-dihexadecanoyl-sn-glycerol 3-phosphate → CDP-1,2-dihexadecanoylglycerol + Diphosphate  (cytosol)
   Genes: WP_079569961.1

37. Phosphatidylglycerol synthase (n-C16:0) (PGSA160), EC 2.7.8.5
   CDP-1,2-dihexadecanoylglycerol + Glycerol 3-phosphate → CMP + H+ + Phosphatidylglycerophosphate (dihexadecanoyl, n-C16:0)  (cytosol)
   Genes: WP_079567152.1 or WP_079569047.1

38. Phosphatidylserine syntase (n-C16:0) (PSSA160), EC 2.7.8.8
   CDP-1,2-dihexadecanoylglycerol + L-Serine → CMP + H+ + Phosphatidylserine (dihexadecanoyl, n-C16:0)  (cytosol)
   Genes: WP_079573839.1

39. Phosphatidylserine decarboxylase (n-C16:0) (PSD160), EC 4.1.1.65
   H+ + Phosphatidylserine (dihexadecanoyl, n-C16:0) → CO2 + Phosphatidylethanolamine (dihexadecanoyl, n-C16:0)  (cytosol)
   Genes: WP_079564431.1 or WP_079573837.1

40. Phosphatidate phosphatase (n-C16:0) (PAPA160), EC 3.1.3.4
   H2O + 1,2-dihexadecanoyl-sn-glycerol 3-phosphate → 1,2-Diacyl-sn-glycerol (dihexadecanoyl, n-C16:0) + Phosphate  (cytosol)
   Genes: WP_079564658.1

41. Diacylglycerol kinase (n-C16:0) (DAGK160), EC 2.7.1.107
   1,2-Diacyl-sn-glycerol (dihexadecanoyl, n-C16:0) + ATP → ADP + H+ + 1,2-dihexadecanoyl-sn-glycerol 3-phosphate  (cytosol)
   Genes: WP_079568752.1

42. Acylphosphatase (C16:0) (APH160)
   H2O + Hexadecanoyl-phosphate (n-C16:0) → 2 H+ + Hexadecanoate (n-C16:0) + Phosphate  (cytosol)
   Genes: WP_079570843.1

43. 2-acyl-glycerophospho-glycerol acyltransferase (n-C16:0) (2AGPGAT160)
   2-Acyl-sn-glycero-3-phosphoglycerol (n-C16:0) + ATP + Hexadecanoate (n-C16:0) → AMP + Phosphatidylglycerol (dihexadecanoyl, n-C16:0) + Diphosphate  (cytosol)
   Genes: WP_079574237.1

44. Acyl-(acyl carrier protein):phosphate acyltransferase (C16:1) (ACPPAT161)
   H+ + Cis-hexadec-9-enoyl-[acyl-carrier protein] (n-C16:1) + Phosphate → Acyl carrier protein + Hexadecanoyl-phosphate (n-C16:1)  (cytosol)
   Genes: WP_079570565.1 or (WP_006610957.1 and WP_079570565.1)

45. Acyl-phosphate:glycerol-3-phosphate acyltransferase (C16:1) (APG3PAT161)
   Glycerol 3-phosphate + Hexadecanoyl-phosphate (n-C16:1) → 1-hexadec-9-enoyl-sn-glycerol 3-phosphate + H+ + Phosphate  (cytosol)
   Genes: WP_079574258.1

46. 1-hexadec-7-enoyl-sn-glycerol 3-phosphate O-acyltransferase (n-C16:1) (AGPAT161), EC 2.3.1.51
   1-hexadec-9-enoyl-sn-glycerol 3-phosphate + Cis-hexadec-9-enoyl-[acyl-carrier protein] (n-C16:1) → Acyl carrier protein + 1,2-dihexadec-9-enoyl-sn-glycerol 3-phosphate  (cytosol)
   Genes: WP_079566863.1 or WP_079567237.1

47. CDP-diacylglycerol synthetase (n-C16:1) (DASYN161), EC 2.7.7.41
   CTP + H+ + 1,2-dihexadec-9-enoyl-sn-glycerol 3-phosphate → CDP-1,2-dihexadec-9-enoylglycerol + Diphosphate  (cytosol)
   Genes: WP_079569961.1

48. Phosphatidylglycerol synthase (n-C16:1) (PGSA161), EC 2.7.8.5
   CDP-1,2-dihexadec-9-enoylglycerol + Glycerol 3-phosphate → CMP + H+ + Phosphatidylglycerophosphate (dihexadec-9-enoyl, n-C16:1)  (cytosol)
   Genes: WP_079567152.1 or WP_079569047.1

49. Phosphatidate phosphatase (n-C16:1) (PAPA161)
   H2O + 1,2-dihexadec-9-enoyl-sn-glycerol 3-phosphate → 1,2-Diacyl-sn-glycerol (dihexadec-9-enoyl, n-C16:1) + Phosphate  (cytosol)

50. Diacylglycerol kinase (n-C16:1) (DAGK161)
   1,2-Diacyl-sn-glycerol (dihexadec-9-enoyl, n-C16:1) + ATP → ADP + H+ + 1,2-dihexadec-9-enoyl-sn-glycerol 3-phosphate  (cytosol)
   Genes: WP_079568752.1

51. Acylphosphatase (C16:1) (APH161)
   H2O + Hexadecanoyl-phosphate (n-C16:1) → 2 H+ + Hexadecenoate (n-C16:1) + Phosphate  (cytosol)
   Genes: WP_079570843.1

52. 2-acyl-glycerophospho-ethanolamine acyltransferase (n-C16:1) (2AGPEAT161)
   2-Acyl-sn-glycero-3-phosphoethanolamine (n-C16:1) + ATP + Hexadecenoate (n-C16:1) → AMP + Phosphatidylethanolamine (dihexadec-9enoyl, n-C16:1) + Diphosphate  (cytosol)
   Genes: WP_079574237.1

53. 2-acyl-glycerophospho-glycerol acyltransferase (n-C16:1) (2AGPGAT161)
   2-Acyl-sn-glycero-3-phosphoglycerol (n-C16:1) + ATP + Hexadecenoate (n-C16:1) → AMP + Phosphatidylglycerol (dihexadec-9-enoyl, n-C16:1) + Diphosphate  (cytosol)
   Genes: WP_079574237.1

54. Acyl-(acyl carrier protein):phosphate acyltransferase (C18:0) (ACPPAT180)
   H+ + Octadecanoyl-ACP (n-C18:0ACP) + Phosphate → Acyl carrier protein + Octadecanoyl-phosphate (n-C18:0)  (cytosol)
   Genes: WP_079570565.1 or (WP_006610957.1 and WP_079570565.1)

55. Acyl-phosphate:glycerol-3-phosphate acyltransferase (C18:0) (APG3PAT180)
   Glycerol 3-phosphate + Octadecanoyl-phosphate (n-C18:0) → 1-octadecanoyl-sn-glycerol 3-phosphate + H+ + Phosphate  (cytosol)
   Genes: WP_079574258.1

56. 1-octadecanoyl-sn-glycerol 3-phosphate O-acyltransferase (n-C18:0) (AGPAT180), EC 2.3.1.51
   1-octadecanoyl-sn-glycerol 3-phosphate + Octadecanoyl-ACP (n-C18:0ACP) → Acyl carrier protein + 1,2-dioctadecanoyl-sn-glycerol 3-phosphate  (cytosol)
   Genes: WP_079566863.1 or WP_079567237.1

57. CDP-diacylglycerol synthetase (n-C18:0) (DASYN180), EC 2.7.7.41
   CTP + H+ + 1,2-dioctadecanoyl-sn-glycerol 3-phosphate → CDP-1,2-dioctadecanoylglycerol + Diphosphate  (cytosol)
   Genes: WP_079569961.1

58. Phosphatidylglycerol synthase (n-C18:0) (PGSA180), EC 2.7.8.5
   CDP-1,2-dioctadecanoylglycerol + Glycerol 3-phosphate → CMP + H+ + Phosphatidylglycerophosphate (dioctadecanoyl, n-C18:0)  (cytosol)
   Genes: WP_079567152.1 or WP_079569047.1

59. Phosphatidylserine syntase (n-C18:0) (PSSA180), EC 2.7.8.8
   CDP-1,2-dioctadecanoylglycerol + L-Serine → CMP + H+ + Phosphatidylserine (dioctadecanoyl, n-C18:0)  (cytosol)
   Genes: WP_079573839.1

60. Phosphatidylserine decarboxylase (n-C18:0) (PSD180), EC 4.1.1.65
   H+ + Phosphatidylserine (dioctadecanoyl, n-C18:0) → CO2 + Phosphatidylethanolamine (dioctadecanoyl, n-C18:0)  (cytosol)
   Genes: WP_079564431.1 or WP_079573837.1

61. Phosphatidate phosphatase (n-C18:0) (PAPA180)
   H2O + 1,2-dioctadecanoyl-sn-glycerol 3-phosphate → 1,2-Diacyl-sn-glycerol (dioctadecanoyl, n-C18:0) + Phosphate  (cytosol)

62. Diacylglycerol kinase (n-C18:0) (DAGK180)
   1,2-Diacyl-sn-glycerol (dioctadecanoyl, n-C18:0) + ATP → ADP + H+ + 1,2-dioctadecanoyl-sn-glycerol 3-phosphate  (cytosol)
   Genes: WP_079568752.1

63. Acylphosphatase (C18:0) (APH180)
   H2O + Octadecanoyl-phosphate (n-C18:0) → 2 H+ + Octadecanoate (n-C18:0) + Phosphate  (cytosol)
   Genes: WP_079570843.1

64. 2-acyl-glycerophospho-glycerol acyltransferase (n-C18:0) (2AGPGAT180)
   2-Acyl-sn-glycero-3-phosphoglycerol (n-C18:0) + ATP + Octadecanoate (n-C18:0) → AMP + Phosphatidylglycerol (dioctadecanoyl, n-C18:0) + Diphosphate  (cytosol)
   Genes: WP_079574237.1

65. Acyl-(acyl carrier protein):phosphate acyltransferase (C18:1) (ACPPAT181)
   H+ + Cis-octadec-11-enoyl-[acyl-carrier protein] (n-C18:1) + Phosphate → Acyl carrier protein + Octadecanoyl-phosphate (n-C18:1)  (cytosol)
   Genes: WP_079570565.1 or (WP_006610957.1 and WP_079570565.1)

66. Acyl-phosphate:glycerol-3-phosphate acyltransferase (C18:1) (APG3PAT181)
   Glycerol 3-phosphate + Octadecanoyl-phosphate (n-C18:1) → 1-octadec-11-enoyl-sn-glycerol 3-phosphate + H+ + Phosphate  (cytosol)
   Genes: WP_079574258.1

67. 1-octadec-7-enoyl-sn-glycerol 3-phosphate O-acyltransferase (n-C18:1) (AGPAT181), EC 2.3.1.51
   1-octadec-11-enoyl-sn-glycerol 3-phosphate + Cis-octadec-11-enoyl-[acyl-carrier protein] (n-C18:1) → Acyl carrier protein + 1,2-dioctadec-11-enoyl-sn-glycerol 3-phosphate  (cytosol)
   Genes: WP_079566863.1 or WP_079567237.1

68. CDP-diacylglycerol synthetase (n-C18:1) (DASYN181), EC 2.7.7.41
   CTP + H+ + 1,2-dioctadec-11-enoyl-sn-glycerol 3-phosphate → CDP-1,2-dioctadec-11-enoylglycerol + Diphosphate  (cytosol)
   Genes: WP_079569961.1

69. Phosphatidylglycerol synthase (n-C18:1) (PGSA181), EC 2.7.8.5
   CDP-1,2-dioctadec-11-enoylglycerol + Glycerol 3-phosphate → CMP + H+ + Phosphatidylglycerophosphate (dioctadec-11-enoyl, n-C18:1)  (cytosol)
   Genes: WP_079567152.1 or WP_079569047.1

70. Phosphatidylserine syntase (n-C18:1) (PSSA181), EC 2.7.8.8
   CDP-1,2-dioctadec-11-enoylglycerol + L-Serine → CMP + H+ + Phosphatidylserine (dioctadec-11-enoyl, n-C18:1)  (cytosol)

71. Phosphatidylserine decarboxylase (n-C18:1) (PSD181), EC 4.1.1.65
   H+ + Phosphatidylserine (dioctadec-11-enoyl, n-C18:1) → CO2 + Phosphatidylethanolamine (dioctadec-11-enoyl, n-C18:1)  (cytosol)
   Genes: WP_079564431.1

72. Phosphatidate phosphatase (n-C18:1) (PAPA181)
   H2O + 1,2-dioctadec-11-enoyl-sn-glycerol 3-phosphate → 1,2-Diacyl-sn-glycerol (dioctadec-11-enoyl, n-C18:1) + Phosphate  (cytosol)

73. Diacylglycerol kinase (n-C18:1) (DAGK181)
   1,2-Diacyl-sn-glycerol (dioctadec-11-enoyl, n-C18:1) + ATP → ADP + H+ + 1,2-dioctadec-11-enoyl-sn-glycerol 3-phosphate  (cytosol)
   Genes: WP_079568752.1

74. Acylphosphatase (C18:1) (APH181)
   H2O + Octadecanoyl-phosphate (n-C18:1) → 2 H+ + Octadecenoate (n-C18:1) + Phosphate  (cytosol)
   Genes: WP_079570843.1

75. 2-acyl-glycerophospho-glycerol acyltransferase (n-C18:1) (2AGPGAT181)
   2-Acyl-sn-glycero-3-phosphoglycerol (n-C18:1) + ATP + Octadecenoate (n-C18:1) → AMP + Phosphatidylglycerol (dioctadec-11-enoyl, n-C18:1) + Diphosphate  (cytosol)
   Genes: WP_079574237.1

76. Glycerophosphodiester phosphodiesterase (Glycerophosphocholine) (GPDDA1), EC 3.1.4.46
   Sn-Glycero-3-phosphocholine + H2O → Choline + Glycerol 3-phosphate + H+  (cytosol)
   Genes: WP_079570706.1 or WP_079573073.1

77. Glycerol-3-phosphate dehydrogenase (NAD) (G3PD1), EC 1.1.1.94
   Glycerol 3-phosphate + Nicotinamide adenine dinucleotide ⇌ Dihydroxyacetone phosphate + H+ + Nicotinamide adenine dinucleotide - reduced  (cytosol)
   Genes: WP_079564896.1 or WP_079565896.1

78. Glycerophosphodiester phosphodiesterase (Glycerophosphoethanolamine) (GPDDA2), EC 3.1.4.46
   Sn-Glycero-3-phosphoethanolamine + H2O → Ethanolamine + Glycerol 3-phosphate + H+  (cytosol)
   Genes: WP_079570706.1 or WP_079573073.1

79. Glycerophosphodiester phosphodiesterase (Glycerophosphoserine) (GPDDA3), EC 3.1.4.46
   Glycerophosphoserine + H2O → Glycerol 3-phosphate + H+ + L-Serine  (cytosol)
   Genes: WP_079570706.1

80. Glycerophosphodiester phosphodiesterase (Glycerophosphoinositol) (GPDDA5), EC 3.1.4.44
   Sn-Glycero-3-phospho-1-inositol + H2O → Glycerol 3-phosphate + H+ + Myo-Inositol  (cytosol)
   Genes: WP_079570706.1

81. Lysophospholipase L2 (2-acylglycerophosphoglycerol, n-C12:0) (LPLIPAL2G120)
   2-Acyl-sn-glycero-3-phosphoglycerol (n-C12:0) + H2O → Dodecanoate (n-C12:0) + Glycerophosphoglycerol + H+  (cytosol)
   Genes: WP_079566995.1

82. Glycerophosphodiester phosphodiesterase (Glycerophosphoglycerol) (GPDDA4), EC 3.1.4.46
   Glycerophosphoglycerol + H2O → Glycerol + Glycerol 3-phosphate + H+  (cytosol)
   Genes: WP_079570706.1 or WP_079573073.1

83. Lysophospholipase L2 (2-acylglycerophosphoglycerol, n-C14:0) (LPLIPAL2G140)
   2-Acyl-sn-glycero-3-phosphoglycerol (n-C14:0) + H2O → Glycerophosphoglycerol + H+ + Tetradecanoate (n-C14:0)  (cytosol)
   Genes: WP_079566995.1

84. Lysophospholipase L2 (2-acylglycerophosphoglycerol, n-C14:1) (LPLIPAL2G141)
   2-Acyl-sn-glycero-3-phosphoglycerol (n-C14:1) + H2O → Glycerophosphoglycerol + H+ + Tetradecenoate (n-C14:1)  (cytosol)
   Genes: WP_079566995.1

85. Lysophospholipase L2 (2-acylglycerophosphoglycerol, n-C16:0) (LPLIPAL2G160)
   2-Acyl-sn-glycero-3-phosphoglycerol (n-C16:0) + H2O → Glycerophosphoglycerol + H+ + Hexadecanoate (n-C16:0)  (cytosol)
   Genes: WP_079566995.1

86. Lysophospholipase L2 (2-acylglycerophosphoglycerol, n-C16:1) (LPLIPAL2G161)
   2-Acyl-sn-glycero-3-phosphoglycerol (n-C16:1) + H2O → Glycerophosphoglycerol + H+ + Hexadecenoate (n-C16:1)  (cytosol)
   Genes: WP_079566995.1

87. Lysophospholipase L2 (2-acylglycerophosphoglycerol, n-C18:0) (LPLIPAL2G180)
   2-Acyl-sn-glycero-3-phosphoglycerol (n-C18:0) + H2O → Glycerophosphoglycerol + H+ + Octadecanoate (n-C18:0)  (cytosol)
   Genes: WP_079566995.1

88. Lysophospholipase L2 (2-acylglycerophosphoglycerol, n-C18:1) (LPLIPAL2G181)
   2-Acyl-sn-glycero-3-phosphoglycerol (n-C18:1) + H2O → Glycerophosphoglycerol + H+ + Octadecenoate (n-C18:1)  (cytosol)
   Genes: WP_079566995.1

89. Phosphatidylglycerol phosphate phosphatase (periplasm, n-C14:0) (PGPP120pp), EC 3.1.3.27
   H2O + Phosphatidylglycerophosphate (didodecanoyl, n-C12:0) → Phosphatidylglycerol (didodecanoyl, n-C12:0) + Phosphate  (periplasm)

90. Phospholipase A1 (phosphatidylglycerol, n-C12:0) (periplasm) (PLIPA1G120pp)
   H2O + Phosphatidylglycerol (didodecanoyl, n-C12:0) → 2-Acyl-sn-glycero-3-phosphoglycerol (n-C12:0) + Dodecanoate (n-C12:0) + H+  (periplasm)

91. Phosphatidylglycerol phosphate phosphatase (periplasm, n-C14:0) (PGPP140pp)
   H2O + Phosphatidylglycerophosphate (ditetradecanoyl, n-C14:0) → Phosphatidylglycerol (ditetradecanoyl, n-C14:0) + Phosphate  (periplasm)

92. Phospholipase A1 (phosphatidylglycerol, n-C14:0) (periplasm) (PLIPA1G140pp)
   H2O + Phosphatidylglycerol (ditetradecanoyl, n-C14:0) → 2-Acyl-sn-glycero-3-phosphoglycerol (n-C14:0) + H+ + Tetradecanoate (n-C14:0)  (periplasm)

93. Phosphatidylglycerol phosphate phosphatase (periplasm, n-C14:1) (PGPP141pp)
   H2O + Phosphatidylglycerophosphate (ditetradec-7-enoyl, n-C14:1) → Phosphatidylglycerol (ditetradec-7-enoyl, n-C14:1) + Phosphate  (periplasm)

94. Phospholipase A1 (phosphatidylglycerol, n-C14:1) (periplasm) (PLIPA1G141pp)
   H2O + Phosphatidylglycerol (ditetradec-7-enoyl, n-C14:1) → 2-Acyl-sn-glycero-3-phosphoglycerol (n-C14:1) + H+ + Tetradecenoate (n-C14:1)  (periplasm)

95. Phosphatidylglycerol phosphate phosphatase (periplasm, n-C16:0) (PGPP160pp), EC 3.1.3.27
   H2O + Phosphatidylglycerophosphate (dihexadecanoyl, n-C16:0) → Phosphatidylglycerol (dihexadecanoyl, n-C16:0) + Phosphate  (periplasm)

96. Phospholipase A1 (phosphatidylglycerol, n-C16:0) (periplasm) (PLIPA1G160pp)
   H2O + Phosphatidylglycerol (dihexadecanoyl, n-C16:0) → 2-Acyl-sn-glycero-3-phosphoglycerol (n-C16:0) + H+ + Hexadecanoate (n-C16:0)  (periplasm)

97. Phosphatidylglycerol phosphate phosphatase (periplasm, n-C16:1) (PGPP161pp), EC 3.1.3.27
   H2O + Phosphatidylglycerophosphate (dihexadec-9-enoyl, n-C16:1) → Phosphatidylglycerol (dihexadec-9-enoyl, n-C16:1) + Phosphate  (periplasm)

98. Phospholipase A1 (phosphatidylglycerol, n-C16:1) (periplasm) (PLIPA1G161pp)
   H2O + Phosphatidylglycerol (dihexadec-9-enoyl, n-C16:1) → 2-Acyl-sn-glycero-3-phosphoglycerol (n-C16:1) + H+ + Hexadecenoate (n-C16:1)  (periplasm)

99. Phosphatidylglycerol phosphate phosphatase (periplasm, n-C18:0) (PGPP180pp), EC 3.1.3.27
   H2O + Phosphatidylglycerophosphate (dioctadecanoyl, n-C18:0) → Phosphatidylglycerol (dioctadecanoyl, n-C18:0) + Phosphate  (periplasm)

100. Phospholipase A1 (phosphatidylglycerol, n-C18:0) (periplasm) (PLIPA1G180pp)
   H2O + Phosphatidylglycerol (dioctadecanoyl, n-C18:0) → 2-Acyl-sn-glycero-3-phosphoglycerol (n-C18:0) + H+ + Octadecanoate (n-C18:0)  (periplasm)

101. Phospholipase A2 (phosphatidylglycerol, n-C18:0) (periplasm) (PLIPA2G180pp)
   H2O + Phosphatidylglycerol (dioctadecanoyl, n-C18:0) → 1-Acyl-sn-glycero-3-phosphoglycerol (n-C18:0) + H+ + Octadecanoate (n-C18:0)  (periplasm)

102. Lysophospholipase L1 (2-acylglycerophosphoglycerol, n-C18:0) (periplasm) (LPLIPAL1G180pp)
   1-Acyl-sn-glycero-3-phosphoglycerol (n-C18:0) + H2O → Glycerophosphoglycerol + H+ + Octadecanoate (n-C18:0)  (periplasm)
   Genes: WP_079573202.1

103. Phosphatidylglycerol phosphate phosphatase (periplasm, n-C18:1) (PGPP181pp), EC 3.1.3.27
   H2O + Phosphatidylglycerophosphate (dioctadec-11-enoyl, n-C18:1) → Phosphatidylglycerol (dioctadec-11-enoyl, n-C18:1) + Phosphate  (periplasm)

104. Phospholipase A1 (phosphatidylglycerol, n-C18:1) (periplasm) (PLIPA1G181pp)
   H2O + Phosphatidylglycerol (dioctadec-11-enoyl, n-C18:1) → 2-Acyl-sn-glycero-3-phosphoglycerol (n-C18:1) + H+ + Octadecenoate (n-C18:1)  (periplasm)

105. Phospholipase A1 (phosphatidylethanolamine, n-C14:1) (periplasm) (PLIPA1E141pp)
   H2O + Phosphatidylethanolamine (ditetradec-7-enoyl, n-C14:1) → 2-Acyl-sn-glycero-3-phosphoethanolamine (n-C14:1) + H+ + Tetradecenoate (n-C14:1)  (periplasm)

106. Phospholipase A1 (phosphatidylethanolamine, n-C16:1) (periplasm) (PLIPA1E161pp)
   H2O + Phosphatidylethanolamine (dihexadec-9enoyl, n-C16:1) → 2-Acyl-sn-glycero-3-phosphoethanolamine (n-C16:1) + H+ + Hexadecenoate (n-C16:1)  (periplasm)

107. Phospholipase A2 (phosphatidate, n-C12:0) (periplasm) (PLIPA2A120pp), EC 3.1.1.4
   H2O + 1,2-didodecanoyl-sn-glycerol 3-phosphate → 1-dodecanoyl-sn-glycerol 3-phosphate + Dodecanoate (n-C12:0) + H+  (periplasm)

108. Lysophospholipase L1 (2-acylglycerophosphotidate, n-C12:0) (periplasm) (LPLIPAL1A120pp), EC 3.1.1.5
   1-dodecanoyl-sn-glycerol 3-phosphate + H2O → Dodecanoate (n-C12:0) + Glycerol 3-phosphate + H+  (periplasm)
   Genes: WP_079573202.1

109. Phospholipase A2 (phosphatidate, n-C14:0) (periplasm) (PLIPA2A140pp), EC 3.1.1.4
   H2O + 1,2-ditetradecanoyl-sn-glycerol 3-phosphate → 1-tetradecanoyl-sn-glycerol 3-phosphate + H+ + Tetradecanoate (n-C14:0)  (periplasm)

110. Lysophospholipase L1 (2-acylglycerophosphotidate, n-C14:0) (periplasm) (LPLIPAL1A140pp), EC 3.1.1.5
   1-tetradecanoyl-sn-glycerol 3-phosphate + H2O → Glycerol 3-phosphate + H+ + Tetradecanoate (n-C14:0)  (periplasm)
   Genes: WP_079573202.1

111. Phospholipase A2 (phosphatidate, n-C14:1) (periplasm) (PLIPA2A141pp), EC 3.1.1.4
   H2O + 1,2-ditetradec-7-enoyl-sn-glycerol 3-phosphate → 1-tetradec-7-enoyl-sn-glycerol 3-phosphate + H+ + Tetradecenoate (n-C14:1)  (periplasm)

112. Lysophospholipase L1 (2-acylglycerophosphotidate, n-C14:1) (periplasm) (LPLIPAL1A141pp), EC 3.1.1.5
   1-tetradec-7-enoyl-sn-glycerol 3-phosphate + H2O → Glycerol 3-phosphate + H+ + Tetradecenoate (n-C14:1)  (periplasm)
   Genes: WP_079573202.1

113. Phospholipase A2 (phosphatidate, n-C16:0) (periplasm) (PLIPA2A160pp), EC 3.1.1.4
   H2O + 1,2-dihexadecanoyl-sn-glycerol 3-phosphate → 1-hexadecanoyl-sn-glycerol 3-phosphate + H+ + Hexadecanoate (n-C16:0)  (periplasm)

114. Lysophospholipase L1 (2-acylglycerophosphotidate, n-C16:0) (periplasm) (LPLIPAL1A160pp), EC 3.1.1.5
   1-hexadecanoyl-sn-glycerol 3-phosphate + H2O → Glycerol 3-phosphate + H+ + Hexadecanoate (n-C16:0)  (periplasm)
   Genes: WP_079573202.1

115. Phospholipase A2 (phosphatidate, n-C16:1) (periplasm) (PLIPA2A161pp)
   H2O + 1,2-dihexadec-9-enoyl-sn-glycerol 3-phosphate → 1-hexadec-9-enoyl-sn-glycerol 3-phosphate + H+ + Hexadecenoate (n-C16:1)  (periplasm)

116. Lysophospholipase L1 (2-acylglycerophosphotidate, n-C16:1) (periplasm) (LPLIPAL1A161pp)
   1-hexadec-9-enoyl-sn-glycerol 3-phosphate + H2O → Glycerol 3-phosphate + H+ + Hexadecenoate (n-C16:1)  (periplasm)
   Genes: WP_079573202.1

117. Phospholipase A2 (phosphatidate, n-C18:0) (periplasm) (PLIPA2A180pp), EC 3.1.1.4
   H2O + 1,2-dioctadecanoyl-sn-glycerol 3-phosphate → 1-octadecanoyl-sn-glycerol 3-phosphate + H+ + Octadecanoate (n-C18:0)  (periplasm)

118. Lysophospholipase L1 (2-acylglycerophosphotidate, n-C18:0) (periplasm) (LPLIPAL1A180pp), EC 3.1.1.5
   1-octadecanoyl-sn-glycerol 3-phosphate + H2O → Glycerol 3-phosphate + H+ + Octadecanoate (n-C18:0)  (periplasm)
   Genes: WP_079573202.1

119. Phospholipase A2 (phosphatidate, n-C18:1) (periplasm) (PLIPA2A181pp)
   H2O + 1,2-dioctadec-11-enoyl-sn-glycerol 3-phosphate → 1-octadec-11-enoyl-sn-glycerol 3-phosphate + H+ + Octadecenoate (n-C18:1)  (periplasm)

120. Lysophospholipase L1 (2-acylglycerophosphotidate, n-C18:1) (periplasm) (LPLIPAL1A181pp)
   1-octadec-11-enoyl-sn-glycerol 3-phosphate + H2O → Glycerol 3-phosphate + H+ + Octadecenoate (n-C18:1)  (periplasm)
   Genes: WP_079573202.1

121. Phospholipase A2 (phosphatidylethanolamine, n-C12:0) (periplasm) (PLIPA2E120pp)
   H2O + Phosphatidylethanolamine (didodecanoyl, n-C12:0) → 1-Acyl-sn-glycero-3-phosphoethanolamine (n-C12:0) + Dodecanoate (n-C12:0) + H+  (periplasm)

122. Lysophospholipase L1 (2-acylglycerophosphoethanolamine, n-C12:0) (periplasm) (LPLIPAL1E120pp)
   1-Acyl-sn-glycero-3-phosphoethanolamine (n-C12:0) + H2O → Dodecanoate (n-C12:0) + Sn-Glycero-3-phosphoethanolamine + H+  (periplasm)
   Genes: WP_079573202.1

123. Phospholipase A2 (phosphatidylethanolamine, n-C14:0) (periplasm) (PLIPA2E140pp)
   H2O + Phosphatidylethanolamine (ditetradecanoyl, n-C14:0) → 1-Acyl-sn-glycero-3-phosphoethanolamine (n-C14:0) + H+ + Tetradecanoate (n-C14:0)  (periplasm)

124. Lysophospholipase L1 (2-acylglycerophosphoethanolamine, n-C14:0) (periplasm) (LPLIPAL1E140pp)
   1-Acyl-sn-glycero-3-phosphoethanolamine (n-C14:0) + H2O → Sn-Glycero-3-phosphoethanolamine + H+ + Tetradecanoate (n-C14:0)  (periplasm)
   Genes: WP_079573202.1

125. Phospholipase A2 (phosphatidylethanolamine, n-C16:0) (periplasm) (PLIPA2E160pp)
   H2O + Phosphatidylethanolamine (dihexadecanoyl, n-C16:0) → 1-Acyl-sn-glycero-3-phosphoethanolamine (n-C16:0) + H+ + Hexadecanoate (n-C16:0)  (periplasm)

126. Lysophospholipase L1 (2-acylglycerophosphoethanolamine, n-C16:0) (periplasm) (LPLIPAL1E160pp)
   1-Acyl-sn-glycero-3-phosphoethanolamine (n-C16:0) + H2O → Sn-Glycero-3-phosphoethanolamine + H+ + Hexadecanoate (n-C16:0)  (periplasm)
   Genes: WP_079573202.1

127. Phospholipase A2 (phosphatidylethanolamine, n-C18:0) (periplasm) (PLIPA2E180pp)
   H2O + Phosphatidylethanolamine (dioctadecanoyl, n-C18:0) → 1-Acyl-sn-glycero-3-phosphoethanolamine (n-C18:0) + H+ + Octadecanoate (n-C18:0)  (periplasm)

128. Lysophospholipase L1 (2-acylglycerophosphoethanolamine, n-C18:0) (periplasm) (LPLIPAL1E180pp)
   1-Acyl-sn-glycero-3-phosphoethanolamine (n-C18:0) + H2O → Sn-Glycero-3-phosphoethanolamine + H+ + Octadecanoate (n-C18:0)  (periplasm)
   Genes: WP_079573202.1

129. Phospholipase A2 (phosphatidylethanolamine, n-C18:1) (periplasm) (PLIPA2E181pp)
   H2O + Phosphatidylethanolamine (dioctadec-11-enoyl, n-C18:1) → 1-Acyl-sn-glycero-3-phosphoethanolamine (n-C18:1) + H+ + Octadecenoate (n-C18:1)  (periplasm)

130. Lysophospholipase L1 (2-acylglycerophosphoethanolamine, n-C18:1) (periplasm) (LPLIPAL1E181pp)
   1-Acyl-sn-glycero-3-phosphoethanolamine (n-C18:1) + H2O → Sn-Glycero-3-phosphoethanolamine + H+ + Octadecenoate (n-C18:1)  (periplasm)
   Genes: WP_079573202.1

Genes: WP_079574237.1, WP_079570565.1, WP_006610957.1, WP_079566863.1, WP_079567237.1, WP_079574258.1, WP_079570843.1, WP_079568752.1, WP_079569961.1, WP_079564896.1, WP_079565896.1, WP_079570706.1, WP_079573073.1, WP_079573202.1, WP_079566995.1, WP_079564658.1, WP_079567152.1, WP_079569047.1, WP_079564431.1, WP_079573837.1, WP_079573839.1